Organism: Fictibacillus aquaticus. Proteins placed by automatic annotation (unreviewed entries).

Member: phosphatidylglycerol--prolipoprotein diacylglyceryl transferase (EC 2.5.1.145). Genes: lgt (CGZ90_14715, A0A235F6V2)
  L-cysteinyl-[prolipoprotein] + a 1,2-diacyl-sn-glycero-3-phospho-(1'-sn-glycerol) = an S-1,2-diacyl-sn-glyceryl-L-cysteinyl-[prolipoprotein] + sn-glycerol 1-phosphate + H(+) [RHEA:56712]

Pathway: lipoprotein biosynthesis (diacylglyceryl transfer) (protein modification) in Fictibacillus aquaticus.
